AGORA2 Paraprevotella clara YIT 11840: Pentose and glucuronate interconversions
Organism: Paraprevotella clara YIT 11840
13 reactions and 18 genes.
Reactions are grouped by the subsystem they have in other AGORA2 strains.

1. arabinose-5-phosphate isomerase (A5PISO), EC 5.3.1.13
   D-ribulose 5-phosphate(2-) <=> D-Arabinose 5-phosphate  (cytoplasm)
   Genes: g.27713.CDS.2688 or g.27713.CDS.684

2. L-arabinose isomerase (ARAI), EC 5.3.1.4
   L-arabinose <=> L-Ribulose  (cytoplasm)
   Genes: g.27713.CDS.2620 or g.27713.CDS.3389

3. D ribose aldose ketose isomerase (DRIBI)
   D-ribose <=> D-ribulose  (cytoplasm)
   Genes: g.27713.CDS.2905

4. glucuronate isomerase (D-glucuronate) (GUI1), EC 5.3.1.12
   D-glucuronate <=> D-Fructuronate  (cytoplasm)
   Genes: g.27713.CDS.1378

5. Mannonate oxidoreductase (MANAO), EC 1.1.1.57
   D-Mannonate + Nicotinamide adenine dinucleotide <=> D-Fructuronate + proton + Nicotinamide adenine dinucleotide - reduced  (cytoplasm)
   Genes: g.27713.CDS.1972

6. glucuronate isomerase (D-galacturonate) (GUI2), EC 5.3.1.12
   D-Galacturonate <=> D-Tagaturonate  (cytoplasm)
   Genes: g.27713.CDS.1378

7. tagaturonate reductase (TAGURr), EC 1.1.1.58
   D-Altronate + Nicotinamide adenine dinucleotide <=> proton + Nicotinamide adenine dinucleotide - reduced + D-Tagaturonate  (cytoplasm)
   Genes: g.27713.CDS.3328

8. D-mannonate hydrolyase (MNNH), EC 4.2.1.8
   D-Mannonate => 2-Dehydro-3-deoxy-D-gluconate + Water  (cytoplasm)
   Genes: g.27713.CDS.1302

9. 2-dehydro-3-deoxygluconokinase (DDGLK), EC 2.7.1.178, 2.7.1.45
   2-Dehydro-3-deoxy-D-gluconate + ATP => 2-Dehydro-3-deoxy-D-gluconate 6-phosphate + ADP + proton  (cytoplasm)
   Genes: 762968.3.peg.3137

10. L-ribulose-5-phosphate 3-epimerase (RB5PE)
   L-Ribulose 5-phosphate <=> L-Xylulose 5-phosphate  (cytoplasm)
   Genes: 762968.3.2056_38.peg

11. L-ribulose-phosphate 4-epimerase (RBP4E), EC 5.1.3.4
   L-Ribulose 5-phosphate <=> D-xylulose 5-phosphate(2-)  (cytoplasm)
   Genes: g.27713.CDS.2075

12. UDPglucoseNAD+ oxidoreductase (UDPGDr), EC 1.1.1.22
   Water + 2 Nicotinamide adenine dinucleotide + UDPglucose <=> 3 proton + 2 Nicotinamide adenine dinucleotide - reduced + UDP-D-glucuronate  (cytoplasm)
   Genes: g.27713.CDS.2054 or g.27713.CDS.1214 or g.27713.CDS.3381 or g.27713.CDS.3195

13. xylose isomerase (XYLI1), EC 5.3.1.5
   aldehydo-D-xylose <=> D-xylulose  (cytoplasm)
   Genes: g.27713.CDS.838 or g.27713.CDS.1713